Riboflavin/FAD biosynthesis in Rahnella aceris Y9602

Genome GCF_000187705.1 (Gammaproteobacteria); 8 of 12 orthologous groups present.

- ribA, GTP cyclohydrolase II (COG0807; EC 3.5.4.25): RAHAQ_RS12915 (WP_013575909.1, 196 aa)
  GTP + 4 H2O = 2,5-diamino-6-hydroxy-4-(5-phosphoribosylamino)-pyrimidine + formate + 2 phosphate + 3 H(+)
- ArfB, 2-amino-5-formylamino-6-ribosylaminopyrimidin-4-one 5'-monophosphate deformylase (COG1402; EC 3.5.1.102): RAHAQ_RS09440 (WP_013575207.1, 293 aa)
  2-amino-5-formylamino-6-(5-phospho-D-ribosylamino)pyrimidin-4(3H)-one + H2O = 2,5-diamino-6-(1-D-ribosylamino)pyrimidin-4(3H)-one 5'-phosphate + formate + H(+)
- RibD1, Diaminohydroxyphosphoribosylaminopyrimidine deaminase (COG0117; EC 3.5.4.26): RAHAQ_RS16770 (WP_013576665.1, 378 aa)
  2,5-diamino-6-hydroxy-4-(5-phosphoribosylamino)-pyrimidine + H2O + H(+) = 5-amino-6-(5-phospho-D-ribosylamino)uracil + NH4(+)
- RibD2, 5-amino-6-(5-phosphoribosylamino)uracil reductase (COG1985; EC 1.1.1.193): RAHAQ_RS16770 (WP_013576665.1, 378 aa)
  5-amino-6-(5-phospho-D-ribitylamino)uracil + NADP(+) = 5-amino-6-(5-phospho-D-ribosylamino)uracil + NADPH + H(+)
- RibB, 3,4-dihydroxy-2-butanone 4-phosphate synthase (COG0108; EC 4.1.99.12): RAHAQ_RS03110 (WP_013573958.1, 217 aa)
  D-ribulose 5-phosphate = (2S)-2-hydroxy-3-oxobutyl phosphate + formate + H(+)
- RibE, 6,7-dimethyl-8-ribityllumazine synthase (COG0054; EC 2.5.1.78): RAHAQ_RS16765 (WP_013576664.1, 156 aa)
  (2S)-2-hydroxy-3-oxobutyl phosphate + 5-amino-6-(D-ribitylamino)uracil = 6,7-dimethyl-8-(1-D-ribityl)lumazine + phosphate + 2 H2O + H(+)
- RibC, Riboflavin synthase (COG0307; EC 2.5.1.9): RAHAQ_RS13835 (WP_013576090.1, 217 aa)
  2 6,7-dimethyl-8-(1-D-ribityl)lumazine + H(+) = 5-amino-6-(D-ribitylamino)uracil + riboflavin
- RibF1, FAD synthase (COG0196; EC 2.7.7.2): RAHAQ_RS18795 (WP_013577063.1, 312 aa)
  FMN + ATP + H(+) = FAD + diphosphate
Not found in this genome: gch3 (COG2429), RibCA (COG1731), RifK (COG1339), RibL (COG0615)
